DNA replication in Paucimonas lemoignei

Class: Genetic information processing. Proteins placed by automatic annotation (unreviewed entries).

Member: ribonucleoside-diphosphate reductase (EC 1.17.4.1). Genes: EDC30_105108 (A0A4R3HUZ0), EDC30_105109 (A0A4R3HZE5)
  a 2'-deoxyribonucleoside 5'-diphosphate + [thioredoxin]-disulfide + H2O = a ribonucleoside 5'-diphosphate + [thioredoxin]-dithiol [RHEA:23252]
